Carbapenem biosynthesis - Croceicoccus naphthovorans
KEGG pathway cna00332
Organism: Croceicoccus naphthovorans (Prokaryotes > Bacteria > Alphaproteobacteria > Croceicoccus)
The steps and any description are KEGG's general ones. This genome's genes are matched to them by orthology.
Only part of this genome's gene assignments is listed here.
Class: Metabolism > Biosynthesis of other secondary metabolites

Carbapenems are broad-spectrum beta-lactam antibiotics, which are often considered as the antibiotics of last resort. A naturally occurring carbapenem, thienamycin, was first discovered in Streptomyces cattleya. This diagram shows how a simple carbapenem, carbapenem-3-carboxylate, is synthesized from malonyl-CoA and pyrroline-5-carboxylate. For structurally complex carbapenems, such as thienamycin, olivanic acid, epi-thienamycin and carbapenems of the OA-6129 group, uncertainty remains about the mechanism and timing for the inversion of the C-5 carbapenam bridgehead, the desaturation of the C-2/C-3 bond and the attachment of the C-2 and C-6 side chains.

Reactions:
L-Glutamate => L-Glutamyl 5-phosphate. ATP + L-Glutamate <=> ADP + L-Glutamyl 5-phosphate (R00239, EC 2.7.2.11). Catalysed by glutamate 5-kinase: AB433_13125.
L-Glutamyl 5-phosphate => L-Glutamate 5-semialdehyde. L-Glutamate 5-semialdehyde + Orthophosphate + NADP+ <=> L-Glutamyl 5-phosphate + NADPH + H+ (R03313, EC 1.2.1.41). Catalysed by glutamate-5-semialdehyde dehydrogenase: proA (AB433_16300).
